Organism: Chlamydomonas reinhardtii
Source: MapMan bin assignment (MapMan 3, JGI v5.5)

Rhodanese;amino acid metabolism (1):
- CHLRE_13g607050v5 (uncharacterized protein)

MapMan bin: protein > assembly and cofactor ligation;misc
Parent bin: protein
Child terms with annotated genes: protein > assembly and cofactor ligation;misc > rhodanese;amino acid metabolism (1)
